Gluconeogenesis in Qipengyuania nanhaisediminis

Class: Carbohydrate biosynthesis. Proteins placed by automatic annotation (unreviewed entries).

Member: glucose-6-phosphate isomerase (EC 5.3.1.9). Genes: pgi (SAMN04488060_2651, A0A1I5PUN5)
  alpha-D-glucose 6-phosphate = beta-D-fructose 6-phosphate [RHEA:11816]
Member: triose-phosphate isomerase (EC 5.3.1.1). Genes: tpiA (SAMN04488060_1429, A0A1I5MKR9)
  D-glyceraldehyde 3-phosphate = dihydroxyacetone phosphate [RHEA:18585]
Member: phosphoenolpyruvate carboxykinase (ATP) (EC 4.1.1.49). Genes: pckA (SAMN04488060_2421, A0A1I5PHK9)
  oxaloacetate + ATP = phosphoenolpyruvate + ADP + CO2 [RHEA:18617]
